One subsystem of EMBL GEMs Zunongwangia atlantica 22II14 10F7, a genome-scale metabolic model of Zunongwangia atlantica 22II14 10F7: 52 reactions and 26 genes.
The model file names no subsystems; reactions are grouped by the subsystem or pathway that their identifiers have in BiGG, VMH, KEGG or MetaCyc, so a group may be only a fragment of its pathway.

1. 2 Phosphoglycolate transport inout via proton symport
   H+ [extracellular space] + 2-Phosphoglycolate [extracellular space] <-> 2-Phosphoglycolate [cytosol] + H+ [cytosol]

2. 4-hydroxy-L-threonine transport
   4-Hydroxy-L-threonine [extracellular space] <-> 4-Hydroxy-L-threonine [periplasm]

3. L arabinitol transport via passive diffusion
   L Arabinitol [extracellular space] <-> L Arabinitol [cytosol]

4. Adenosine transport in via proton symport
   Adenosine [extracellular space] + H+ [extracellular space] -> Adenosine [cytosol] + H+ [cytosol]
   Genes: WP_084839688.1

5. L-arabinose transport via proton symport
   L-Arabinose [extracellular space] + H+ [extracellular space] <-> L-Arabinose [cytosol] + H+ [cytosol]
   Genes: WP_084840907.1

6. L aspartate reversible transport via proton symport
   L-Aspartate [extracellular space] + H+ [extracellular space] <-> L-Aspartate [cytosol] + H+ [cytosol]
   Genes: WP_084840694.1

7. Cadmium transport out via ABC system, EC 3.6.3.46
   ATP [cytosol] + Cadmium [cytosol] + H2O [cytosol] -> ADP [cytosol] + H+ [cytosol] + Phosphate [cytosol] + Cadmium [extracellular space]
   Genes: WP_057482987.1 or WP_084843100.1

8. Cadminum transport out via antiport
   Cadmium [cytosol] + H+ [extracellular space] + Potassium [extracellular space] -> H+ [cytosol] + Potassium [cytosol] + Cadmium [extracellular space]
   Genes: WP_084843089.1

9. Oligo-cellulose (6) transport via ABC system
   ATP [cytosol] + H2O [cytosol] + Cellulose (n=6 repeating units) [extracellular space] -> ADP [cytosol] + H+ [cytosol] + Phosphate [cytosol] + Cellulose (n=6 repeating units) [cytosol]

10. Citrate transport in via Ni complex
   Citrate [extracellular space] + H+ [extracellular space] + Nickel [extracellular space] -> Citrate [cytosol] + H+ [cytosol] + Nickel [cytosol]

11. Cobalt (Co+2) transport via diffusion (extracellular to cytoplasm)
   Co2+ [cytosol] <-> Co2+ [extracellular space]
   Genes: WP_084843073.1

12. Copper export via ATPase, EC 3.6.3.4
   ATP [cytosol] + Cu2+ [cytosol] + H2O [cytosol] -> ADP [cytosol] + H+ [cytosol] + Phosphate [cytosol] + Cu2+ [extracellular space]
   Genes: WP_084839789.1 or WP_084839800.1

13. Cytidine transport in via proton symport
   Cytidine [extracellular space] + H+ [extracellular space] -> Cytidine [cytosol] + H+ [cytosol]
   Genes: WP_084839688.1

14. Diacetyl transport out via proton antiport
   H+ [extracellular space] + Diacetyl [cytosol] -> H+ [cytosol] + Diacetyl [extracellular space]

15. D-alanine transport via proton symport
   D-Alanine [extracellular space] + H+ [extracellular space] <-> D-Alanine [cytosol] + H+ [cytosol]
   Genes: WP_084839973.1

16. Dodecanoate transport via proton symport
   Dodecanoate (n-C12:0) [periplasm] + H+ [periplasm] -> Dodecanoate (n-C12:0) [cytosol] + H+ [cytosol]
   Genes: WP_084840089.1

17. D-serine transport via proton symport
   H+ [extracellular space] + D-Serine [extracellular space] <-> H+ [cytosol] + D-Serine [cytosol]
   Genes: WP_084839973.1

18. Iron (II) transport via ABC system
   ATP [cytosol] + H2O [cytosol] + Fe2+ [extracellular space] -> ADP [cytosol] + Fe2+ [cytosol] + H+ [cytosol] + Phosphate [cytosol]
   Genes: WP_084841888.1

19. D galactose transport in via proton symport
   D-Galactose [extracellular space] + H+ [extracellular space] -> D-Galactose [cytosol] + H+ [cytosol]
   Genes: WP_084840907.1 or WP_084842345.1 or WP_084842812.1

20. Glucan transport via ATP transporter
   ATP [cytosol] + H2O [cytosol] + Beta-1,3/1,4-glucan (Barley, n=6, Glc beta1->3,4 Glc) [extracellular space] -> ADP [cytosol] + H+ [cytosol] + Phosphate [cytosol] + Beta-1,3/1,4-glucan (Barley, n=6, Glc beta1->3,4 Glc) [cytosol]

21. Glucan transport via ATP transporter
   ATP [cytosol] + H2O [cytosol] + Beta-1,3/1,4-glucan (Barley, n=4, Glc beta1->3,4 Glc) [extracellular space] -> ADP [cytosol] + H+ [cytosol] + Phosphate [cytosol] + Beta-1,3/1,4-glucan (Barley, n=4, Glc beta1->3,4 Glc) [cytosol]

22. L glutamate transport via proton symport  reversible
   L-Glutamate [extracellular space] + H+ [extracellular space] <-> L-Glutamate [cytosol] + H+ [cytosol]
   Genes: WP_084839792.1 or WP_084840694.1

23. Na+/glutamate symport
   L-Glutamate [extracellular space] + Sodium [extracellular space] -> L-Glutamate [cytosol] + Sodium [cytosol]
   Genes: WP_084840694.1

24. Glycine betaine transport via proton symport, reversible
   Glycine betaine [extracellular space] + H+ [extracellular space] <-> Glycine betaine [cytosol] + H+ [cytosol]
   Genes: WP_084840986.1

25. Glycerol transport via uniport (facilitated diffusion)
   Glycerol [extracellular space] -> Glycerol [cytosol]
   Genes: WP_084840381.1

26. Hexadecanoate transport via proton symport
   H+ [periplasm] + Hexadecanoate (n-C16:0) [periplasm] -> H+ [cytosol] + Hexadecanoate (n-C16:0) [cytosol]
   Genes: WP_084842914.1

27. Ydroxyphenylacetate transport in via proton symporter
   H+ [extracellular space] + 4-Hydroxyphenylacetate [extracellular space] <-> H+ [cytosol] + 4-Hydroxyphenylacetate [cytosol]

28. Inositol transport in via proton symport
   H+ [extracellular space] + Myo-Inositol [extracellular space] <-> H+ [cytosol] + Myo-Inositol [cytosol]

29. Potassium transport via uniport (facilitated diffusion)
   Potassium [extracellular space] -> Potassium [cytosol]
   Genes: WP_084840774.1

30. Lactose transport via PEP:Pyr PTS
   Phosphoenolpyruvate [cytosol] + Lactose [extracellular space] -> Pyruvate [cytosol] + Lactose-6-phosphate [cytosol]

31. Laminoribiose transport via ABC-transporter
   ATP [cytosol] + H2O [cytosol] + Laminaribiose [extracellular space] -> ADP [cytosol] + H+ [cytosol] + Phosphate [cytosol] + Laminaribiose [cytosol]

32. L lysine transport out via proton antiport reversible
   L-Lysine [cytosol] + H+ [extracellular space] -> H+ [cytosol] + L-Lysine [extracellular space]
   Genes: WP_084840951.1

33. Malate HNa lactate antiporter
   L-Lactate [cytosol] + Sodium [cytosol] + 2 H+ [extracellular space] + L-Malate [extracellular space] -> 2 H+ [cytosol] + L-Malate [cytosol] + L-Lactate [extracellular space] + Sodium [extracellular space]
   Genes: WP_084840239.1

34. MALTHPabc
   ATP [cytosol] + H2O [cytosol] + Maltoheptaose [extracellular space] -> ADP [cytosol] + H+ [cytosol] + Maltoheptaose [cytosol] + Phosphate [cytosol]

35. Mannotetraose transport via ABC transporter
   ATP [cytosol] + H2O [cytosol] + Mannotetraose [extracellular space] -> ADP [cytosol] + H+ [cytosol] + Phosphate [cytosol] + Mannotetraose [cytosol]

36. Magnesium transport in/out via permease (no H+)
   Magnesium [extracellular space] -> Magnesium [cytosol]
   Genes: WP_084842403.1 or WP_084843073.1

37. Manganese transport in via proton symport
   H+ [extracellular space] + Mn2+ [extracellular space] -> H+ [cytosol] + Mn2+ [cytosol]
   Genes: WP_084840200.1

38. Ammonia ireversible transport (periplasm)
   H+ [periplasm] + Ammonium [periplasm] -> H+ [cytosol] + Ammonium [cytosol]
   Genes: WP_084842635.1

39. Nitrite transport out via proton antiport
   Nitrite [cytosol] + H+ [extracellular space] -> H+ [cytosol] + Nitrite [extracellular space]
   Genes: WP_084842812.1

40. Octadecanoate transport via proton symport
   H+ [periplasm] + Octadecanoate (n-C18:0) [periplasm] -> H+ [cytosol] + Octadecanoate (n-C18:0) [cytosol]

41. Octadecenoate transport via proton symport
   H+ [periplasm] + Octadecenoate (n-C18:1) [periplasm] -> H+ [cytosol] + Octadecenoate (n-C18:1) [cytosol]

42. PACt2r
   H+ [extracellular space] + Phenylacetic acid [extracellular space] <-> H+ [cytosol] + Phenylacetic acid [cytosol]

43. Sulfate transport in via proton symport
   H+ [extracellular space] + Sulfate [extracellular space] -> H+ [cytosol] + Sulfate [cytosol]
   Genes: WP_084840373.1

44. Sulfur diffusion
   Sulfur [extracellular space] <-> Sulfur [cytosol]
   Genes: none (spontaneous)

45. Thymidine transport in via proton symport
   H+ [extracellular space] + Thymidine [extracellular space] -> H+ [cytosol] + Thymidine [cytosol]
   Genes: WP_084839688.1

46. Trehalose transport via PEP:Pyr PTS, EC 2.7.1.69
   Phosphoenolpyruvate [cytosol] + Trehalose [extracellular space] -> Pyruvate [cytosol] + Alpha,alpha'-Trehalose 6-phosphate [cytosol]

47. Tetradecanoate transport via proton symport
   H+ [periplasm] + Tetradecanoate (n-C14:0) [periplasm] -> H+ [cytosol] + Tetradecanoate (n-C14:0) [cytosol]
   Genes: WP_084840089.1

48. Xylotriose ABC transport
   ATP [cytosol] + H2O [cytosol] + Xylotriose [extracellular space] -> ADP [cytosol] + H+ [cytosol] + Phosphate [cytosol] + Xylotriose [cytosol]

49. Oligo-xylan ABC transport
   ATP [cytosol] + H2O [cytosol] + Xylan (4 backbone units, 1 glcur side chain) [extracellular space] -> ADP [cytosol] + H+ [cytosol] + Phosphate [cytosol] + Xylan (4 backbone units, 1 glcur side chain) [cytosol]

50. Xylobiose ABC transport
   ATP [cytosol] + H2O [cytosol] + Xylobiose [extracellular space] -> ADP [cytosol] + H+ [cytosol] + Phosphate [cytosol] + Xylobiose [cytosol]

51. D-xylose transport in via proton symport
   H+ [extracellular space] + D-Xylose [extracellular space] -> H+ [cytosol] + D-Xylose [cytosol]
   Genes: WP_084840907.1 or WP_084842940.1

52. Zinc transport out via antiport
   Zinc [cytosol] + H+ [extracellular space] + Potassium [extracellular space] -> H+ [cytosol] + Potassium [cytosol] + Zinc [extracellular space]
   Genes: WP_084843089.1

Subsystem: Transport